Organism: Homo sapiens

Components:
1. BCAS3 (BCAS3 microtubule associated cell migration factor, UniProt Q9H6U6)
2. WIPI2 (WD repeat domain phosphoinositide-interacting protein 2, UniProt Q9Y4P8)

hu.MAP: huMAP3_13236.1
Evidence: machine learning method evidence used in automatic assertion (ECO:0008004)

Complex: Predicted complex BCAS3-WIPI2
Complex Portal accession: CPX-20302